A KEGG organism pathway
Organism: Aristaeella hokkaidonensis (Prokaryotes > Bacteria > Clostridia > Aristaeella)
The steps and any description are KEGG's general ones. This genome's genes are matched to them by orthology.
Only part of this genome's gene assignments is listed here.

[Reactions]
* L-Tyrosine <=> 3-(4-Hydroxyphenyl)pyruvate. L-Tyrosine + 2-Oxoglutarate <=> 3-(4-Hydroxyphenyl)pyruvate + L-Glutamate (R00734, EC 2.6.1.9). Catalysed by histidinol-phosphate aminotransferase: JYE49_06695.
* Prephenate => 3-(4-Hydroxyphenyl)pyruvate. Prephenate + NAD+ <=> 3-(4-Hydroxyphenyl)pyruvate + CO2 + NADH + H+ (R01728, EC 1.3.1.12). Catalysed by prephenate dehydrogenase: JYE49_14425.

Name of this pathway: Novobiocin biosynthesis - Aristaeella hokkaidonensis
KEGG pathway ahc00401
Class: Metabolism > Biosynthesis of other secondary metabolites
